Polyketide sugar unit biosynthesis - Cellulosimicrobium sp. TH-20
KEGG pathway cet00523
Organism: Cellulosimicrobium sp. TH-20 (Prokaryotes > Bacteria > Actinomycetota > Cellulosimicrobium)
Projected from a reference pathway through KEGG orthologs, so not all of it need apply to this organism.
Class: Metabolism > Metabolism of terpenoids and polyketides

dTDP-L-Rha biosynthesis, Glc-1P => dTDP-L-Rha (module M00793, complete in this genome):
1) D-Glucose 1-phosphate => dTDP-glucose. dTTP + D-Glucose 1-phosphate <=> Diphosphate + dTDP-glucose (R02328, EC 2.7.7.24). Catalysed by glucose-1-phosphate thymidylyltransferase: B8281_08905.
2) dTDP-glucose => dTDP-4-oxo-6-deoxy-D-glucose. dTDP-glucose <=> dTDP-4-oxo-6-deoxy-D-glucose + H2O (R06513, EC 4.2.1.46). Catalysed by dTDP-glucose 4,6-dehydratase: B8281_08910, B8281_11880.
3) dTDP-4-oxo-6-deoxy-D-glucose <=> dTDP-4-dehydro-beta-L-rhamnose (R06514, EC 5.1.3.13). Catalysed by dTDP-4-dehydrorhamnose 3,5-epimerase: B8281_08895.
4) dTDP-4-dehydro-beta-L-rhamnose => dTDP-L-rhamnose. dTDP-L-rhamnose + NADP+ <=> dTDP-4-dehydro-beta-L-rhamnose + NADPH + H+ (R02777, EC 1.1.1.133). Catalysed by dTDP-4-dehydrorhamnose reductase: B8281_08900.

Modules complete in this genome:
- dTDP-L-Rha biosynthesis, Glc-1P => dTDP-L-Rha (M00793)
